One subsystem of Rhodococcus_sp__Leaf225_SEED_model (roschlec/phdproject), a genome-scale metabolic model of Rhodococcus sp. Leaf225: 3 reactions and 14 genes.
The model file names no subsystems; reactions are grouped by the subsystem or pathway that their identifiers have in BiGG, VMH, KEGG or MetaCyc, so a group may be only a fragment of its pathway.

- ACTN <-> (S)-Acetoin in the cytosol_0. Acetoin racemase (EC 5.1.2.4), encoded by fig|1736300.4.peg.2266.
- NAD + D-Malate -> NADH + CO2 + Pyruvate in the cytosol_0. Malate NAD plus oxidoreductase decarboxylating (EC 1.1.1.83), encoded by (fig|1736300.4.peg.4088 or fig|1736300.4.peg.504) and (fig|1736300.4.peg.504 or fig|1736300.4.peg.4088).
- ATP + CoA + Acetoacetate -> PPi + AMP + H+ + Acetoacetyl-CoA in the cytosol_0. Acetoacetate:CoA ligase (AMP-forming) (EC 6.2.1.16), encoded by (fig|1736300.4.peg.790 or fig|1736300.4.peg.1079 or fig|1736300.4.peg.4120 or fig|1736300.4.peg.687 or fig|1736300.4.peg.1067) or ((fig|1736300.4.peg.437 or fig|1736300.4.peg.674 or fig|1736300.4.peg.539 or fig|1736300.4.peg.4404 or fig|1736300.4.peg.591 or fig|1736300.4.peg.695 or fig|1736300.4.peg.1079 or fig|1736300.4.peg.1067 or fig|1736300.4.peg.687) and unknown gene).

Subsystem: Butanoate metabolism